Organism: Drosophila melanogaster

Inferred computationally, by protein orthology, from the curated human pathway; names of forms and residue numbers follow that pathway's proteins.

Steps, following the curated links (steps without a link are placed after those that make their inputs), forming a cycle whose starting point here is arbitrary:

Reaction 1: (S)-malate(in) + sulfate(out) = (S)-malate(out) + sulfate(in)
Inputs: SO4(2-) [mitochondrial matrix] + MAL [cytosol]
Outputs: SO4(2-) [cytosol] + MAL [mitochondrial matrix]
Catalysed by: Dic1 [mitochondrial inner membrane], dicarboxylic acid transmembrane transporter activity
Where:
  SO4(2-) = sulfate
  MAL = (S)-malate(2-)
References, PMID: 10585886, 4441366
Follows, from another pathway: Sulfite is oxidized to sulfate
Followed by: step 2, step 4

Reaction 2: SLC25A10 mediates exchange of malate and phosphate
Inputs: MAL [mitochondrial matrix] + Pi [cytosol]
Outputs: Pi [mitochondrial matrix] + MAL [cytosol]
Catalysed by: Dic1 [mitochondrial inner membrane], dicarboxylic acid transmembrane transporter activity
References, PMID: 10585886, 29211846
Follows, from another pathway: fumarate + H2O => (S)-malate
Followed by: step 3, step 1
Leads on, in another pathway, to: ME1 tetramer decarboxylates MAL to PYR

Reaction 3: SLC25A1 exchanges CIT and MAL
Inputs: Citrate [mitochondrial matrix] + MAL [cytosol]
Outputs: MAL [mitochondrial matrix] + Citrate [cytosol]
Catalysed by: SLC25A1 [mitochondrial inner membrane], tricarboxylic acid transmembrane transporter activity (active unit: sea)
Where:
  SLC25A1 = any of sea
References, PMID: 19787704, 37051670, 35842872, 29031613, 37209873, 26870663, 23393310
Follows, from another pathway: CS acetylates OA to citrate
Followed by: step 2, step 4
Leads on, in another pathway, to: ACLY tetramer transforms CIT to Ac-CoA

Reaction 4: (S)-malate(in) + 2-oxoglutarate(out) => (S)-malate(out) + 2-oxoglutarate(in)
Inputs: MAL [mitochondrial matrix] + 2OG [cytosol]
Outputs: 2OG [mitochondrial matrix] + MAL [cytosol]
Catalysed by: SLC25A11 homodimer [mitochondrial inner membrane], oxoglutarate:malate antiporter activity
Where:
  2OG = 2-oxoglutarate(2-)
  SLC25A11 homodimer = complex of 2 Dmel\CG1907
References, PMID: 4687397, 16920706, 8597574
Followed by: step 3, step 1
Leads on, in another pathway, to: ME1 tetramer decarboxylates MAL to PYR

Reaction 5: SLC25A1 may exchange mitochondrial PEP for cytosolic anion
Inputs: PEP [mitochondrial matrix] + organic anion [cytosol]
Outputs: PEP [cytosol] + organic anion [mitochondrial matrix]
Catalysed by: SLC25A1 [mitochondrial inner membrane], tricarboxylic acid transmembrane transporter activity (active unit: sea)
Where:
  PEP = phosphonatoenolpyruvate
References, PMID: 34020084, 4719206, 35728586, 11946196, 7470147, 34520823, 1252077, 11945784, 4745729, 4716993
Follows, from another pathway: PCK2 phosphorylates OA to yield PEP
Leads on, in another pathway, to: Enolase dimers (ENO1,2,3) convert PEP to 2PG

Reaction 6: SLC5A12 cotransports Na+ with LACT, PYR, NCA from extracellular region to cytosol
Inputs: LACT, PYR, NCA [extracellular region] + Na+ [extracellular region]
Outputs: Na+ [cytosol] + LACT, PYR, NCA [cytosol]
Catalysed by: ORE-8 (CG7720)(1-618) [plasma membrane], organic acid:sodium symporter activity
Where:
  LACT, PYR, NCA = any of LACT, PYR, NCA
  LACT = (S)-lactic acid
  PYR = pyruvate
  NCA = nicotinate
References, PMID: 17692818
Follows, from another pathway: SLC22A12 exchanges extracellular urate for cytosolic LACT; lactate + H+ [cytosol] <=> lactate + H+ [extracellular]
Leads on, in another pathway, to: lactate + H+ [cytosol] <=> lactate + H+ [extracellular]; SLC22A12 exchanges extracellular urate for cytosolic LACT

Reaction 7: acetate(out) + 2 Na(+)(out) = acetate(in) + 2 Na(+)(in)
Inputs: monocarboxylates transported by SLC5A8 [extracellular region] + 2 Na+ [extracellular region]
Outputs: monocarboxylates transported by SLC5A8 [cytosol] + 2 Na+ [cytosol]
Catalysed by: ORE-8 (CG7720)(1-610) [plasma membrane], monocarboxylic acid transmembrane transporter activity
Where:
  monocarboxylates transported by SLC5A8 = any of LACT, CH3COO-, BUT, C2H5COO-, PYR, NCA
  CH3COO- = acetic acid
  BUT = butyrate
  C2H5COO- = propionic acid
References, PMID: 14966140, 15090606, 33353981
Follows, from another pathway: SLC22A12 exchanges extracellular urate for cytosolic LACT; lactate + H+ [cytosol] <=> lactate + H+ [extracellular]
Leads on, in another pathway, to: SLC22A12 exchanges extracellular urate for cytosolic LACT; NAPRT1 dimer transfers PRIB to NCA to form NAMN

Reaction 8: Proton-coupled sialic acid co-transport
Inputs: SA [lysosomal lumen] + H+ [lysosomal lumen]
Outputs: SA [cytosol] + H+ [cytosol]
Catalysed by: MFS10(1-495) [lysosomal membrane], sialic acid:proton symporter activity
Where:
  SA = N-acetylneuraminate
References, PMID: 11751519, 10581036, 10947946

Genes (5): CG1907, CG7720, Dic1, MFS10, sea

These steps make up the pathway: Organic anion transport by SLC5/17/25 transporters
Reactome R-DME-428643

Parent pathway: SLC-mediated transport of organic anions

References, PMID: 12811560, 18446519